Phosphatidylethanolamine biosynthesis in Neoundibacterium parvum

Class: Phospholipid metabolism. Proteins placed by automatic annotation (unreviewed entries).

Sub-pathway: phosphatidylethanolamine from CDP-diacylglycerol
Step 2 of 2: phosphatidylserine decarboxylase (EC 4.1.1.65). Genes: psd (EJN92_12900, A0A3Q9BS73)
  a 1,2-diacyl-sn-glycero-3-phospho-L-serine + H(+) = a 1,2-diacyl-sn-glycero-3-phosphoethanolamine + CO2 [RHEA:20828]
